# Rsa1.0_00021.1_g00039.1 targets (part 2 of 2)

Organism: Raphanus sativus
Source: PlantRegMap
Method: promoter motif matches that lie in conserved elements or pass the FunTFBS conservation filter

Targets with a motif in a conserved element, continued:
Rsa1.0_00038.1_g00024.1 Rsa1.0_01397.1_g00014.1 Rsa1.0_02598.1_g00001.1 Rsa1.0_00658.1_g00004.1 Rsa1.0_00273.1_g00007.1 Rsa1.0_01434.1_g00012.1 Rsa1.0_04852.1_g00006.1 Rsa1.0_00047.1_g00023.1 Rsa1.0_00116.1_g00036.1 Rsa1.0_00303.1_g00001.1 Rsa1.0_00128.1_g00011.1 Rsa1.0_03992.1_g00004.1 Rsa1.0_00215.1_g00009.1 Rsa1.0_00566.1_g00006.1 Rsa1.0_00121.1_g00023.1 Rsa1.0_00576.1_g00001.1 Rsa1.0_00869.1_g00009.1 Rsa1.0_01504.1_g00009.1 Rsa1.0_01008.1_g00003.1 Rsa1.0_04053.1_g00003.1 Rsa1.0_00179.1_g00062.1 Rsa1.0_02438.1_g00002.1 Rsa1.0_04107.1_g00001.1 Rsa1.0_00571.1_g00029.1 Rsa1.0_01964.1_g00001.1
Rsa1.0_00896.1_g00007.1 Rsa1.0_00038.1_g00034.1 Rsa1.0_00646.1_g00004.1 Rsa1.0_01183.1_g00008.1 Rsa1.0_00542.1_g00007.1 Rsa1.0_02008.1_g00008.1 Rsa1.0_00080.1_g00023.1 Rsa1.0_02036.1_g00003.1 Rsa1.0_02439.1_g00003.1 Rsa1.0_02003.1_g00007.1 Rsa1.0_03482.1_g00003.1 Rsa1.0_00073.1_g00010.1 Rsa1.0_00205.1_g00033.1 Rsa1.0_00465.1_g00010.1 Rsa1.0_01579.1_g00005.1 Rsa1.0_00062.1_g00041.1 Rsa1.0_06088.1_g00001.1 Rsa1.0_01591.1_g00015.1 Rsa1.0_03221.1_g00003.1 Rsa1.0_00088.1_g00004.1 Rsa1.0_00104.1_g00044.1 Rsa1.0_00047.1_g00024.1 Rsa1.0_02043.1_g00009.1 Rsa1.0_05043.1_g00002.1 Rsa1.0_03834.1_g00004.1
Rsa1.0_04573.1_g00004.1 Rsa1.0_03311.1_g00001.1 Rsa1.0_02329.1_g00003.1 Rsa1.0_06547.1_g00002.1 Rsa1.0_00056.1_g00066.1 Rsa1.0_00029.1_g00035.1 Rsa1.0_01211.1_g00005.1 Rsa1.0_01933.1_g00001.1 Rsa1.0_01969.1_g00006.1 Rsa1.0_02379.1_g00007.1 Rsa1.0_01046.1_g00004.1 Rsa1.0_05910.1_g00002.1 Rsa1.0_02343.1_g00001.1 Rsa1.0_00030.1_g00050.1 Rsa1.0_00122.1_g00029.1 Rsa1.0_03057.1_g00003.1 Rsa1.0_05419.1_g00002.1 Rsa1.0_00344.1_g00019.1 Rsa1.0_01449.1_g00007.1 Rsa1.0_02536.1_g00003.1 Rsa1.0_02922.1_g00010.1 Rsa1.0_01789.1_g00003.1 Rsa1.0_02643.1_g00001.1 Rsa1.0_00363.1_g00002.1 Rsa1.0_01865.1_g00008.1
Rsa1.0_01735.1_g00002.1 Rsa1.0_00793.1_g00013.1 Rsa1.0_03956.1_g00006.1 Rsa1.0_02506.1_g00002.1 Rsa1.0_01206.1_g00005.1 Rsa1.0_03028.1_g00002.1 Rsa1.0_00556.1_g00012.1 Rsa1.0_02852.1_g00001.1 Rsa1.0_00402.1_g00004.1 Rsa1.0_00167.1_g00016.1 Rsa1.0_02820.1_g00001.1 Rsa1.0_00005.1_g00022.1 Rsa1.0_00033.1_g00038.1 Rsa1.0_06386.1_g00001.1 Rsa1.0_02116.1_g00003.1 Rsa1.0_05669.1_g00003.1 Rsa1.0_01081.1_g00003.1 Rsa1.0_03003.1_g00005.1 Rsa1.0_00237.1_g00040.1 Rsa1.0_00632.1_g00026.1 Rsa1.0_00657.1_g00012.1 Rsa1.0_00037.1_g00004.1 Rsa1.0_03984.1_g00003.1 Rsa1.0_00027.1_g00024.1 Rsa1.0_02365.1_g00005.1
Rsa1.0_00389.1_g00006.1 Rsa1.0_01492.1_g00008.1 Rsa1.0_00055.1_g00007.1 Rsa1.0_01603.1_g00004.1 Rsa1.0_00053.1_g00017.1 Rsa1.0_02622.1_g00003.1 Rsa1.0_00052.1_g00003.1 Rsa1.0_00089.1_g00004.1 Rsa1.0_00460.1_g00007.1 Rsa1.0_01166.1_g00005.1 Rsa1.0_00194.1_g00003.1 Rsa1.0_00697.1_g00005.1 Rsa1.0_05367.1_g00003.1 Rsa1.0_02220.1_g00008.1 Rsa1.0_00888.1_g00013.1 Rsa1.0_02700.1_g00003.1 Rsa1.0_00207.1_g00010.1 Rsa1.0_00811.1_g00004.1 Rsa1.0_00896.1_g00001.1 Rsa1.0_06509.1_g00001.1 Rsa1.0_00121.1_g00019.1 Rsa1.0_01561.1_g00001.1 Rsa1.0_05700.1_g00002.1 Rsa1.0_01696.1_g00016.1 Rsa1.0_00158.1_g00002.1
Rsa1.0_00635.1_g00003.1 Rsa1.0_01411.1_g00005.1 Rsa1.0_00427.1_g00004.1 Rsa1.0_00191.1_g00030.1 Rsa1.0_00025.1_g00030.1 Rsa1.0_00484.1_g00017.1 Rsa1.0_00602.1_g00013.1 Rsa1.0_00010.1_g00004.1 Rsa1.0_00273.1_g00009.1 Rsa1.0_00136.1_g00018.1 Rsa1.0_02196.1_g00005.1 Rsa1.0_02533.1_g00003.1 Rsa1.0_01352.1_g00006.1 Rsa1.0_02236.1_g00004.1 Rsa1.0_00363.1_g00007.1 Rsa1.0_01960.1_g00003.1 Rsa1.0_00676.1_g00006.1 Rsa1.0_02774.1_g00005.1 Rsa1.0_00596.1_g00017.1 Rsa1.0_00027.1_g00057.1 Rsa1.0_02628.1_g00001.1 Rsa1.0_00179.1_g00011.1 Rsa1.0_00688.1_g00005.1 Rsa1.0_02592.1_g00001.1 Rsa1.0_04894.1_g00003.1
Rsa1.0_02505.1_g00007.1 Rsa1.0_03724.1_g00002.1 Rsa1.0_00065.1_g00028.1 Rsa1.0_05692.1_g00004.1 Rsa1.0_01955.1_g00006.1 Rsa1.0_01701.1_g00009.1 Rsa1.0_01958.1_g00012.1 Rsa1.0_03825.1_g00001.1 Rsa1.0_00646.1_g00005.1 Rsa1.0_06051.1_g00001.1 Rsa1.0_00140.1_g00025.1 Rsa1.0_00804.1_g00003.1 Rsa1.0_01182.1_g00002.1 Rsa1.0_00920.1_g00027.1 Rsa1.0_03925.1_g00001.1 Rsa1.0_00123.1_g00017.1 Rsa1.0_01405.1_g00013.1 Rsa1.0_00350.1_g00014.1 Rsa1.0_00384.1_g00018.1 Rsa1.0_00339.1_g00004.1 Rsa1.0_00570.1_g00009.1 Rsa1.0_00017.1_g00116.1 Rsa1.0_00632.1_g00023.1 Rsa1.0_00186.1_g00007.1 Rsa1.0_01651.1_g00005.1
Rsa1.0_00020.1_g00032.1 Rsa1.0_01976.1_g00008.1 Rsa1.0_00329.1_g00007.1 Rsa1.0_00006.1_g00044.1 Rsa1.0_01478.1_g00002.1 Rsa1.0_01719.1_g00002.1 Rsa1.0_00092.1_g00008.1 Rsa1.0_00409.1_g00019.1 Rsa1.0_01693.1_g00002.1 Rsa1.0_00906.1_g00004.1 Rsa1.0_01573.1_g00002.1 Rsa1.0_00842.1_g00007.1 Rsa1.0_00688.1_g00009.1 Rsa1.0_00024.1_g00028.1 Rsa1.0_03191.1_g00003.1 Rsa1.0_01094.1_g00001.1 Rsa1.0_00157.1_g00010.1 Rsa1.0_00538.1_g00017.1 Rsa1.0_00217.1_g00011.1 Rsa1.0_04422.1_g00004.1 Rsa1.0_02712.1_g00004.1 Rsa1.0_00324.1_g00021.1 Rsa1.0_00474.1_g00005.1 Rsa1.0_01844.1_g00003.1 Rsa1.0_05572.1_g00003.1
Rsa1.0_00359.1_g00016.1 Rsa1.0_02911.1_g00007.1 Rsa1.0_00006.1_g00054.1 Rsa1.0_00826.1_g00014.1 Rsa1.0_00218.1_g00025.1 Rsa1.0_04776.1_g00003.1 Rsa1.0_01008.1_g00002.1 Rsa1.0_00526.1_g00011.1 Rsa1.0_02737.1_g00003.1 Rsa1.0_01296.1_g00011.1 Rsa1.0_01352.1_g00004.1 Rsa1.0_00414.1_g00025.1 Rsa1.0_00009.1_g00046.1 Rsa1.0_00991.1_g00001.1 Rsa1.0_00509.1_g00008.1 Rsa1.0_00112.1_g00016.1 Rsa1.0_06690.1_g00001.1 Rsa1.0_00058.1_g00023.1 Rsa1.0_02389.1_g00006.1 Rsa1.0_00591.1_g00004.1 Rsa1.0_01043.1_g00003.1 Rsa1.0_02008.1_g00007.1 Rsa1.0_03019.1_g00003.1 Rsa1.0_02655.1_g00005.1 Rsa1.0_00038.1_g00025.1
Rsa1.0_01071.1_g00005.1 Rsa1.0_00080.1_g00010.1 Rsa1.0_00031.1_g00041.1 Rsa1.0_00008.1_g00015.1 Rsa1.0_00174.1_g00010.1 Rsa1.0_00926.1_g00025.1 Rsa1.0_00604.1_g00010.1 Rsa1.0_01920.1_g00004.1 Rsa1.0_00964.1_g00016.1 Rsa1.0_00110.1_g00024.1 Rsa1.0_00025.1_g00048.1 Rsa1.0_01701.1_g00015.1 Rsa1.0_02259.1_g00006.1 Rsa1.0_01352.1_g00002.1 Rsa1.0_00920.1_g00017.1 Rsa1.0_00198.1_g00027.1 Rsa1.0_00142.1_g00021.1 Rsa1.0_00401.1_g00014.1 Rsa1.0_00017.1_g00136.1 Rsa1.0_00699.1_g00003.1 Rsa1.0_02589.1_g00007.1 Rsa1.0_00008.1_g00033.1 Rsa1.0_02588.1_g00008.1 Rsa1.0_00657.1_g00013.1 Rsa1.0_01126.1_g00005.1
Rsa1.0_00552.1_g00020.1 Rsa1.0_04130.1_g00003.1 Rsa1.0_01727.1_g00002.1 Rsa1.0_01908.1_g00005.1 Rsa1.0_03290.1_g00008.1 Rsa1.0_00546.1_g00002.1 Rsa1.0_06034.1_g00001.1 Rsa1.0_06051.1_g00002.1 Rsa1.0_00925.1_g00007.1 Rsa1.0_06019.1_g00001.1 Rsa1.0_01527.1_g00003.1 Rsa1.0_00575.1_g00011.1 Rsa1.0_01186.1_g00004.1 Rsa1.0_00002.1_g00069.1 Rsa1.0_00881.1_g00008.1 Rsa1.0_00538.1_g00001.1 Rsa1.0_04062.1_g00004.1 Rsa1.0_00144.1_g00026.1 Rsa1.0_02432.1_g00006.1 Rsa1.0_00910.1_g00008.1 Rsa1.0_00100.1_g00037.1 Rsa1.0_04249.1_g00002.1 Rsa1.0_00064.1_g00052.1 Rsa1.0_01527.1_g00006.1 Rsa1.0_00005.1_g00023.1
Rsa1.0_00218.1_g00034.1 Rsa1.0_04422.1_g00003.1 Rsa1.0_03127.1_g00004.1 Rsa1.0_02467.1_g00005.1 Rsa1.0_00506.1_g00011.1 Rsa1.0_00319.1_g00003.1 Rsa1.0_00301.1_g00045.1 Rsa1.0_01234.1_g00009.1 Rsa1.0_05383.1_g00003.1 Rsa1.0_03632.1_g00002.1 Rsa1.0_06439.1_g00002.1 Rsa1.0_00617.1_g00010.1 Rsa1.0_01292.1_g00009.1 Rsa1.0_01409.1_g00004.1 Rsa1.0_01998.1_g00004.1 Rsa1.0_01086.1_g00001.1 Rsa1.0_01442.1_g00002.1 Rsa1.0_01360.1_g00010.1 Rsa1.0_01394.1_g00006.1 Rsa1.0_03962.1_g00003.1 Rsa1.0_06168.1_g00003.1 Rsa1.0_00732.1_g00014.1 Rsa1.0_06445.1_g00001.1 Rsa1.0_02314.1_g00005.1 Rsa1.0_00305.1_g00004.1
Rsa1.0_00149.1_g00019.1 Rsa1.0_00960.1_g00002.1 Rsa1.0_01245.1_g00011.1 Rsa1.0_06566.1_g00003.1 Rsa1.0_06537.1_g00001.1 Rsa1.0_05410.1_g00002.1 Rsa1.0_01183.1_g00005.1 Rsa1.0_03790.1_g00004.1 Rsa1.0_00224.1_g00028.1 Rsa1.0_00280.1_g00027.1 Rsa1.0_00436.1_g00001.1 Rsa1.0_00067.1_g00013.1 Rsa1.0_00705.1_g00003.1 Rsa1.0_00323.1_g00014.1 Rsa1.0_06430.1_g00002.1 Rsa1.0_02605.1_g00007.1 Rsa1.0_00006.1_g00062.1 Rsa1.0_01691.1_g00002.1 Rsa1.0_04027.1_g00002.1 Rsa1.0_00427.1_g00011.1 Rsa1.0_05354.1_g00001.1 Rsa1.0_00335.1_g00023.1 Rsa1.0_00087.1_g00093.1 Rsa1.0_00387.1_g00004.1 Rsa1.0_01173.1_g00007.1
Rsa1.0_02666.1_g00005.1 Rsa1.0_00231.1_g00007.1 Rsa1.0_00051.1_g00034.1 Rsa1.0_01100.1_g00002.1 Rsa1.0_00171.1_g00018.1 Rsa1.0_00911.1_g00004.1 Rsa1.0_00043.1_g00034.1 Rsa1.0_02346.1_g00005.1 Rsa1.0_02777.1_g00005.1 Rsa1.0_04110.1_g00003.1 Rsa1.0_00920.1_g00012.1 Rsa1.0_00191.1_g00006.1 Rsa1.0_00107.1_g00054.1 Rsa1.0_02913.1_g00004.1 Rsa1.0_04242.1_g00002.1 Rsa1.0_01951.1_g00009.1 Rsa1.0_00047.1_g00032.1 Rsa1.0_01357.1_g00009.1 Rsa1.0_01156.1_g00004.1 Rsa1.0_00028.1_g00019.1 Rsa1.0_01978.1_g00004.1 Rsa1.0_05906.1_g00004.1 Rsa1.0_04859.1_g00001.1 Rsa1.0_00080.1_g00001.1 Rsa1.0_04010.1_g00001.1
Rsa1.0_01806.1_g00008.1 Rsa1.0_00258.1_g00007.1 Rsa1.0_00078.1_g00035.1 Rsa1.0_01969.1_g00005.1 Rsa1.0_01763.1_g00001.1 Rsa1.0_01968.1_g00002.1 Rsa1.0_01955.1_g00005.1 Rsa1.0_00332.1_g00009.1 Rsa1.0_01137.1_g00007.1 Rsa1.0_00208.1_g00007.1 Rsa1.0_03138.1_g00004.1 Rsa1.0_06721.1_g00001.1 Rsa1.0_04266.1_g00001.1 Rsa1.0_00017.1_g00132.1 Rsa1.0_00629.1_g00011.1 Rsa1.0_01926.1_g00003.1 Rsa1.0_00778.1_g00011.1 Rsa1.0_01411.1_g00004.1 Rsa1.0_04852.1_g00005.1 Rsa1.0_00085.1_g00009.1 Rsa1.0_00089.1_g00032.1 Rsa1.0_02561.1_g00006.1 Rsa1.0_00127.1_g00012.1 Rsa1.0_02289.1_g00004.1 Rsa1.0_01651.1_g00007.1
Rsa1.0_00071.1_g00021.1 Rsa1.0_00321.1_g00019.1 Rsa1.0_01390.1_g00004.1 Rsa1.0_00195.1_g00011.1 Rsa1.0_00345.1_g00003.1 Rsa1.0_03774.1_g00005.1 Rsa1.0_07010.1_g00002.1 Rsa1.0_00929.1_g00009.1 Rsa1.0_00959.1_g00014.1 Rsa1.0_00134.1_g00020.1 Rsa1.0_00214.1_g00008.1 Rsa1.0_01925.1_g00005.1 Rsa1.0_00104.1_g00043.1 Rsa1.0_00237.1_g00002.1 Rsa1.0_05442.1_g00001.1 Rsa1.0_00642.1_g00023.1 Rsa1.0_00237.1_g00001.1 Rsa1.0_02672.1_g00003.1 Rsa1.0_01573.1_g00001.1 Rsa1.0_01440.1_g00009.1 Rsa1.0_00550.1_g00014.1 Rsa1.0_01587.1_g00005.1 Rsa1.0_00635.1_g00004.1 Rsa1.0_00380.1_g00002.1 Rsa1.0_01677.1_g00001.1
Rsa1.0_02043.1_g00012.1 Rsa1.0_00228.1_g00007.1 Rsa1.0_00401.1_g00003.1 Rsa1.0_00065.1_g00011.1 Rsa1.0_03948.1_g00001.1 Rsa1.0_00551.1_g00007.1 Rsa1.0_02786.1_g00004.1 Rsa1.0_00015.1_g00022.1 Rsa1.0_03169.1_g00003.1 Rsa1.0_06389.1_g00001.1 Rsa1.0_00069.1_g00002.1 Rsa1.0_02543.1_g00004.1 Rsa1.0_00873.1_g00003.1 Rsa1.0_00009.1_g00016.1 Rsa1.0_00223.1_g00015.1 Rsa1.0_03835.1_g00002.1 Rsa1.0_00040.1_g00020.1 Rsa1.0_00468.1_g00001.1 Rsa1.0_02715.1_g00007.1 Rsa1.0_00321.1_g00014.1 Rsa1.0_00133.1_g00013.1 Rsa1.0_05360.1_g00001.1 Rsa1.0_01519.1_g00009.1 Rsa1.0_00087.1_g00077.1 Rsa1.0_01112.1_g00002.1
Rsa1.0_00211.1_g00026.1 Rsa1.0_02896.1_g00004.1 Rsa1.0_02226.1_g00007.1 Rsa1.0_02593.1_g00007.1 Rsa1.0_00040.1_g00019.1 Rsa1.0_00231.1_g00015.1 Rsa1.0_00583.1_g00007.1 Rsa1.0_02000.1_g00004.1 Rsa1.0_03521.1_g00009.1 Rsa1.0_01701.1_g00007.1 Rsa1.0_04090.1_g00002.1 Rsa1.0_00329.1_g00037.1 Rsa1.0_00907.1_g00001.1 Rsa1.0_00697.1_g00006.1 Rsa1.0_00437.1_g00003.1 Rsa1.0_00198.1_g00028.1 Rsa1.0_04286.1_g00002.1 Rsa1.0_00284.1_g00015.1 Rsa1.0_00030.1_g00031.1 Rsa1.0_00876.1_g00013.1 Rsa1.0_00201.1_g00009.1 Rsa1.0_01662.1_g00007.1 Rsa1.0_02730.1_g00001.1 Rsa1.0_00653.1_g00011.1 Rsa1.0_00926.1_g00017.1
Rsa1.0_00008.1_g00042.1 Rsa1.0_00179.1_g00039.1 Rsa1.0_04112.1_g00001.1 Rsa1.0_00134.1_g00001.1 Rsa1.0_05517.1_g00001.1 Rsa1.0_02185.1_g00003.1 Rsa1.0_00336.1_g00018.1 Rsa1.0_06545.1_g00003.1 Rsa1.0_00915.1_g00006.1 Rsa1.0_00065.1_g00073.1 Rsa1.0_00016.1_g00065.1 Rsa1.0_00425.1_g00008.1 Rsa1.0_00804.1_g00002.1 Rsa1.0_00025.1_g00024.1 Rsa1.0_05884.1_g00003.1 Rsa1.0_00165.1_g00011.1 Rsa1.0_02340.1_g00008.1 Rsa1.0_00178.1_g00007.1 Rsa1.0_00485.1_g00012.1 Rsa1.0_04942.1_g00005.1 Rsa1.0_01587.1_g00006.1 Rsa1.0_00915.1_g00011.1 Rsa1.0_04295.1_g00002.1 Rsa1.0_00758.1_g00005.1 Rsa1.0_05177.1_g00001.1
Rsa1.0_00706.1_g00015.1 Rsa1.0_00726.1_g00003.1 Rsa1.0_01588.1_g00009.1 Rsa1.0_04142.1_g00006.1 Rsa1.0_04857.1_g00002.1 Rsa1.0_00179.1_g00026.1 Rsa1.0_00198.1_g00009.1 Rsa1.0_04005.1_g00005.1 Rsa1.0_00073.1_g00027.1 Rsa1.0_00002.1_g00100.1 Rsa1.0_02416.1_g00005.1 Rsa1.0_00079.1_g00018.1 Rsa1.0_00172.1_g00011.1 Rsa1.0_01729.1_g00003.1 Rsa1.0_01542.1_g00003.1 Rsa1.0_00027.1_g00029.1 Rsa1.0_03547.1_g00005.1 Rsa1.0_00580.1_g00017.1 Rsa1.0_03319.1_g00002.1 Rsa1.0_00201.1_g00039.1 Rsa1.0_02620.1_g00005.1 Rsa1.0_00204.1_g00013.1 Rsa1.0_00320.1_g00006.1 Rsa1.0_01016.1_g00013.1 Rsa1.0_01957.1_g00007.1
Rsa1.0_00335.1_g00002.1 Rsa1.0_00877.1_g00005.1 Rsa1.0_03225.1_g00003.1 Rsa1.0_05015.1_g00001.1 Rsa1.0_04081.1_g00003.1 Rsa1.0_00210.1_g00006.1 Rsa1.0_04862.1_g00001.1 Rsa1.0_02516.1_g00001.1 Rsa1.0_01958.1_g00011.1 Rsa1.0_00284.1_g00004.1 Rsa1.0_00856.1_g00003.1 Rsa1.0_00058.1_g00028.1 Rsa1.0_01979.1_g00008.1 Rsa1.0_00294.1_g00017.1 Rsa1.0_00025.1_g00004.1 Rsa1.0_01838.1_g00007.1 Rsa1.0_05804.1_g00003.1 Rsa1.0_00313.1_g00003.1 Rsa1.0_00628.1_g00025.1 Rsa1.0_02000.1_g00005.1 Rsa1.0_02551.1_g00006.1 Rsa1.0_03490.1_g00001.1 Rsa1.0_00194.1_g00008.1 Rsa1.0_00030.1_g00014.1 Rsa1.0_00230.1_g00017.1
Rsa1.0_00722.1_g00017.1 Rsa1.0_00798.1_g00009.1 Rsa1.0_01128.1_g00008.1 Rsa1.0_02219.1_g00001.1 Rsa1.0_02228.1_g00009.1 Rsa1.0_01595.1_g00003.1 Rsa1.0_00097.1_g00021.1 Rsa1.0_01001.1_g00003.1 Rsa1.0_05217.1_g00002.1 Rsa1.0_00087.1_g00112.1 Rsa1.0_00301.1_g00056.1 Rsa1.0_01701.1_g00004.1 Rsa1.0_04021.1_g00003.1 Rsa1.0_01895.1_g00004.1 Rsa1.0_00088.1_g00003.1 Rsa1.0_04045.1_g00003.1 Rsa1.0_02416.1_g00004.1 Rsa1.0_04662.1_g00003.1 Rsa1.0_01806.1_g00007.1 Rsa1.0_00092.1_g00026.1 Rsa1.0_00451.1_g00020.1 Rsa1.0_06303.1_g00004.1 Rsa1.0_03977.1_g00001.1 Rsa1.0_00165.1_g00007.1 Rsa1.0_06549.1_g00001.1
Rsa1.0_05669.1_g00001.1 Rsa1.0_00360.1_g00016.1 Rsa1.0_05134.1_g00004.1 Rsa1.0_02120.1_g00003.1 Rsa1.0_03605.1_g00003.1 Rsa1.0_00116.1_g00003.1 Rsa1.0_00833.1_g00001.1 Rsa1.0_05785.1_g00001.1 Rsa1.0_00727.1_g00006.1 Rsa1.0_00121.1_g00027.1 Rsa1.0_00851.1_g00010.1 Rsa1.0_00015.1_g00021.1 Rsa1.0_02700.1_g00002.1 Rsa1.0_00708.1_g00004.1 Rsa1.0_02320.1_g00002.1 Rsa1.0_00034.1_g00014.1 Rsa1.0_02584.1_g00004.1 Rsa1.0_06009.1_g00002.1 Rsa1.0_00153.1_g00010.1 Rsa1.0_00047.1_g00027.1 Rsa1.0_01125.1_g00006.1 Rsa1.0_04561.1_g00001.1 Rsa1.0_00866.1_g00007.1 Rsa1.0_01656.1_g00003.1 Rsa1.0_03271.1_g00003.1
Rsa1.0_00082.1_g00017.1 Rsa1.0_02020.1_g00014.1 Rsa1.0_01306.1_g00010.1 Rsa1.0_00161.1_g00022.1 Rsa1.0_04497.1_g00003.1 Rsa1.0_01452.1_g00007.1 Rsa1.0_00453.1_g00013.1 Rsa1.0_01679.1_g00003.1 Rsa1.0_00673.1_g00012.1 Rsa1.0_01782.1_g00010.1 Rsa1.0_00869.1_g00010.1 Rsa1.0_00385.1_g00004.1 Rsa1.0_05614.1_g00001.1 Rsa1.0_00193.1_g00006.1 Rsa1.0_01092.1_g00013.1 Rsa1.0_05279.1_g00002.1 Rsa1.0_00031.1_g00021.1 Rsa1.0_01191.1_g00007.1 Rsa1.0_00035.1_g00015.1 Rsa1.0_01899.1_g00006.1 Rsa1.0_00382.1_g00030.1 Rsa1.0_00029.1_g00007.1 Rsa1.0_00203.1_g00021.1 Rsa1.0_00128.1_g00032.1 Rsa1.0_01926.1_g00004.1
Rsa1.0_00284.1_g00027.1 Rsa1.0_00056.1_g00014.1 Rsa1.0_00111.1_g00026.1 Rsa1.0_00107.1_g00060.1 Rsa1.0_00221.1_g00009.1 Rsa1.0_05755.1_g00004.1 Rsa1.0_01023.1_g00004.1 Rsa1.0_01463.1_g00003.1 Rsa1.0_04662.1_g00001.1 Rsa1.0_01749.1_g00003.1 Rsa1.0_01234.1_g00008.1 Rsa1.0_00632.1_g00025.1 Rsa1.0_00867.1_g00009.1 Rsa1.0_00127.1_g00033.1 Rsa1.0_00763.1_g00006.1 Rsa1.0_00580.1_g00008.1 Rsa1.0_02039.1_g00004.1 Rsa1.0_00734.1_g00007.1 Rsa1.0_00374.1_g00022.1 Rsa1.0_00363.1_g00019.1 Rsa1.0_04126.1_g00006.1 Rsa1.0_01800.1_g00001.1 Rsa1.0_00158.1_g00017.1 Rsa1.0_00350.1_g00006.1 Rsa1.0_00525.1_g00003.1
Rsa1.0_02706.1_g00002.1 Rsa1.0_00481.1_g00010.1 Rsa1.0_01734.1_g00002.1 Rsa1.0_00482.1_g00003.1 Rsa1.0_00681.1_g00009.1 Rsa1.0_00101.1_g00050.1 Rsa1.0_00383.1_g00019.1 Rsa1.0_00165.1_g00006.1 Rsa1.0_00087.1_g00025.1 Rsa1.0_00098.1_g00038.1 Rsa1.0_00678.1_g00020.1 Rsa1.0_00226.1_g00009.1 Rsa1.0_00340.1_g00025.1 Rsa1.0_00037.1_g00019.1 Rsa1.0_02000.1_g00003.1 Rsa1.0_03057.1_g00004.1 Rsa1.0_02199.1_g00004.1 Rsa1.0_02821.1_g00001.1 Rsa1.0_00156.1_g00028.1 Rsa1.0_00179.1_g00012.1 Rsa1.0_00604.1_g00009.1 Rsa1.0_01100.1_g00001.1 Rsa1.0_00100.1_g00033.1 Rsa1.0_03738.1_g00001.1 Rsa1.0_00055.1_g00023.1
Rsa1.0_01719.1_g00003.1 Rsa1.0_02126.1_g00002.1 Rsa1.0_05864.1_g00003.1 Rsa1.0_00178.1_g00008.1 Rsa1.0_00116.1_g00020.1 Rsa1.0_00096.1_g00014.1 Rsa1.0_00628.1_g00003.1 Rsa1.0_00651.1_g00014.1 Rsa1.0_01634.1_g00012.1 Rsa1.0_00545.1_g00009.1 Rsa1.0_00955.1_g00006.1 Rsa1.0_01046.1_g00011.1 Rsa1.0_01478.1_g00001.1 Rsa1.0_01192.1_g00004.1 Rsa1.0_00115.1_g00022.1 Rsa1.0_00025.1_g00009.1 Rsa1.0_00415.1_g00012.1 Rsa1.0_03890.1_g00007.1 Rsa1.0_00088.1_g00026.1 Rsa1.0_05122.1_g00004.1 Rsa1.0_01641.1_g00011.1 Rsa1.0_02379.1_g00005.1 Rsa1.0_04220.1_g00002.1 Rsa1.0_01661.1_g00004.1 Rsa1.0_01749.1_g00002.1
Rsa1.0_00280.1_g00005.1 Rsa1.0_00554.1_g00003.1 Rsa1.0_00052.1_g00017.1 Rsa1.0_00592.1_g00012.1 Rsa1.0_04405.1_g00002.1 Rsa1.0_00218.1_g00033.1 Rsa1.0_00269.1_g00044.1 Rsa1.0_05255.1_g00001.1 Rsa1.0_00131.1_g00045.1 Rsa1.0_00273.1_g00023.1 Rsa1.0_00034.1_g00011.1 Rsa1.0_01422.1_g00009.1 Rsa1.0_00108.1_g00077.1 Rsa1.0_02336.1_g00003.1 Rsa1.0_01495.1_g00007.1 Rsa1.0_00518.1_g00014.1 Rsa1.0_03521.1_g00008.1 Rsa1.0_01696.1_g00019.1 Rsa1.0_00699.1_g00001.1 Rsa1.0_04296.1_g00005.1 Rsa1.0_00739.1_g00002.1 Rsa1.0_02896.1_g00005.1 Rsa1.0_00553.1_g00005.1 Rsa1.0_03786.1_g00003.1 Rsa1.0_00546.1_g00020.1
Rsa1.0_00058.1_g00019.1 Rsa1.0_00884.1_g00004.1 Rsa1.0_00196.1_g00020.1 Rsa1.0_00708.1_g00003.1 Rsa1.0_00328.1_g00007.1 Rsa1.0_00015.1_g00041.1 Rsa1.0_03295.1_g00003.1 Rsa1.0_00096.1_g00035.1 Rsa1.0_01779.1_g00006.1 Rsa1.0_00001.1_g00011.1 Rsa1.0_00121.1_g00022.1 Rsa1.0_01410.1_g00008.1 Rsa1.0_03037.1_g00006.1 Rsa1.0_05884.1_g00002.1 Rsa1.0_04503.1_g00003.1 Rsa1.0_01876.1_g00004.1 Rsa1.0_00078.1_g00014.1 Rsa1.0_01992.1_g00005.1 Rsa1.0_00116.1_g00031.1 Rsa1.0_00087.1_g00104.1 Rsa1.0_00075.1_g00022.1 Rsa1.0_00357.1_g00011.1 Rsa1.0_00413.1_g00005.1 Rsa1.0_01001.1_g00004.1 Rsa1.0_06168.1_g00001.1
Rsa1.0_03900.1_g00001.1 Rsa1.0_00379.1_g00018.1 Rsa1.0_00916.1_g00006.1 Rsa1.0_00035.1_g00031.1 Rsa1.0_04319.1_g00003.1 Rsa1.0_00422.1_g00008.1 Rsa1.0_07996.1_g00004.1 Rsa1.0_02422.1_g00007.1 Rsa1.0_04218.1_g00008.1 Rsa1.0_04849.1_g00004.1 Rsa1.0_00611.1_g00004.1 Rsa1.0_02652.1_g00001.1 Rsa1.0_00123.1_g00056.1 Rsa1.0_00551.1_g00006.1 Rsa1.0_00044.1_g00060.1 Rsa1.0_00247.1_g00013.1 Rsa1.0_00272.1_g00017.1 Rsa1.0_00100.1_g00034.1 Rsa1.0_00135.1_g00022.1 Rsa1.0_01207.1_g00005.1 Rsa1.0_00055.1_g00006.1 Rsa1.0_01424.1_g00001.1 Rsa1.0_00251.1_g00009.1 Rsa1.0_00115.1_g00021.1 Rsa1.0_00448.1_g00013.1
Rsa1.0_00782.1_g00014.1 Rsa1.0_02406.1_g00005.1 Rsa1.0_03448.1_g00006.1 Rsa1.0_00064.1_g00019.1 Rsa1.0_01218.1_g00003.1 Rsa1.0_01992.1_g00004.1 Rsa1.0_00348.1_g00001.1 Rsa1.0_00838.1_g00008.1 Rsa1.0_02053.1_g00007.1 Rsa1.0_00016.1_g00077.1 Rsa1.0_01889.1_g00005.1 Rsa1.0_00093.1_g00035.1 Rsa1.0_00166.1_g00008.1 Rsa1.0_04027.1_g00003.1 Rsa1.0_00437.1_g00007.1 Rsa1.0_02034.1_g00006.1 Rsa1.0_01472.1_g00002.1 Rsa1.0_05173.1_g00003.1 Rsa1.0_03811.1_g00001.1 Rsa1.0_00152.1_g00021.1 Rsa1.0_01438.1_g00001.1 Rsa1.0_05836.1_g00002.1 Rsa1.0_00546.1_g00003.1 Rsa1.0_00505.1_g00017.1 Rsa1.0_01322.1_g00007.1
Rsa1.0_00201.1_g00036.1 Rsa1.0_03243.1_g00003.1 Rsa1.0_02179.1_g00001.1 Rsa1.0_00506.1_g00003.1 Rsa1.0_00178.1_g00003.1 Rsa1.0_00137.1_g00017.1 Rsa1.0_01281.1_g00003.1 Rsa1.0_00829.1_g00019.1 Rsa1.0_00078.1_g00034.1 Rsa1.0_00711.1_g00013.1 Rsa1.0_04942.1_g00004.1 Rsa1.0_00464.1_g00012.1 Rsa1.0_02018.1_g00001.1 Rsa1.0_00016.1_g00025.1 Rsa1.0_03636.1_g00003.1 Rsa1.0_00773.1_g00004.1 Rsa1.0_05235.1_g00001.1 Rsa1.0_00543.1_g00013.1 Rsa1.0_00067.1_g00069.1 Rsa1.0_00507.1_g00009.1 Rsa1.0_01452.1_g00010.1 Rsa1.0_00457.1_g00037.1 Rsa1.0_02922.1_g00001.1 Rsa1.0_01466.1_g00010.1 Rsa1.0_00383.1_g00013.1
Rsa1.0_00230.1_g00016.1 Rsa1.0_00096.1_g00034.1 Rsa1.0_04651.1_g00002.1 Rsa1.0_00822.1_g00010.1 Rsa1.0_00944.1_g00001.1 Rsa1.0_01626.1_g00005.1 Rsa1.0_06940.1_g00002.1 Rsa1.0_04385.1_g00001.1
